# Cell cycle organisation > mitosis and meiosis > metaphase to anaphase transition > Anaphase-Promoting Complex/Cyclosome (APC/C)-dependent ubiquitination > APC/C E3 ubiquitin protein ligase complex > platform subcomplex > component APC4

Organism: Arabidopsis thaliana
Source: MapMan bin assignment (PLAZA 5.0)

Genes assigned to this bin (1):
- APC4 (Transducin/WD40 repeat-like superfamily protein)

Identifier: 13.3.3.1.1.1.2
Parent bin: Cell cycle organisation > mitosis and meiosis > metaphase to anaphase transition > Anaphase-Promoting Complex/Cyclosome (APC/C)-dependent ubiquitination > APC/C E3 ubiquitin protein ligase complex > platform subcomplex
